FKBP11
Organism: Homo sapiens
Evidence: text mining, prediction, high-throughput screens or automatic expansion of pathway diagrams; not curated as such by hand
Identifier: Q9NYL4
Protein name: Peptidyl-prolyl cis-trans isomerase FKBP11

Text-mined or predicted regulation:
Transcription factors without a cited paper, each regulates transcription of FKBP11: CTCF [ENCODE-proximal, PAZAR, DoRothEA confidence D]; EGR1, ETS1 [PAZAR, DoRothEA confidence D]